4-amino-4-deoxy-alpha-L-arabinose undecaprenyl phosphate biosynthesis in Pectobacterium carotovorum subsp. carotovorum PC1

Class: Glycolipid biosynthesis. Proteins placed by automatic annotation (unreviewed entries).

Sub-pathway: 4-amino-4-deoxy-alpha-L-arabinose undecaprenyl phosphate from UDP-4-deoxy-4-formamido-beta-L-arabinose and undecaprenyl phosphate
Step 2 of 2: 4-deoxy-4-formamido-L-arabinose-phosphoundecaprenol deformylase (EC 3.5.1.n3). Genes: arnD (PC1_2925, C6DAW4)
  4-deoxy-4-formamido-alpha-L-arabinopyranosyl di-trans,octa-cis-undecaprenyl phosphate + H2O = 4-amino-4-deoxy-alpha-L-arabinopyranosyl di-trans,octa-cis-undecaprenyl phosphate + formate [RHEA:27734]
